Organism: Daucus carota
Source: MapMan bin assignment (PLAZA 5.0)

Genes assigned to this bin (2):
- DCAR_001389
- DCAR_001990

MapMan bin: Protein modification > lipidation > glycophosphatidylinositol (GPI) anchor addition > GPI pre-assembly > mannosyltransferase-II (PIG-V)
Identifier: 18.3.4.1.4
Parent bin: Protein modification > lipidation > glycophosphatidylinositol (GPI) anchor addition > GPI pre-assembly
